Target: Ttc29
Organism: Mus musculus (translated from human by orthology)
Evidence: text mining, prediction, high-throughput screens or automatic expansion of pathway diagrams; not curated as such by hand
Identifier: Q80VM3
Protein name: Tetratricopeptide repeat protein 29

Text-mined or predicted regulation:
1. Transcription factors without a cited paper, each regulates transcription of Ttc29: Cebpa, Ctcf, Egr1, Gata2, Gata3, Prdm14, Runx1, Stat1, Tfap2c, Vdr [PAZAR, DoRothEA confidence D]